Galactose metabolism in Pseudomonas mangrovi

Class: Carbohydrate metabolism. Proteins placed by automatic annotation (unreviewed entries).

Member: UDP-glucose 4-epimerase (EC 5.1.3.2). Genes: galE (DBO85_17960, A0A2T5P5W3)
  UDP-alpha-D-glucose = UDP-alpha-D-galactose [RHEA:22168]
